MapMan bin: 28 > 1 > 1 > 10 > 6
Species: Solanum tuberosum
Database: MapMan bin assignment (Mercator4 v7, UniTato)
Identifier: 28.1.1.10.6
Parent bin: Plant reproduction > gametogenesis > male gametophyt > exine formation

Genes assigned to this bin (1):
- Soltu.DM.01G032190
